Organism: Homo sapiens

Components:
1. LGI1 (Leucine-rich glioma-inactivated protein 1, UniProt O95970)
2. ELF2 (ETS-related transcription factor Elf-2, UniProt Q15723)
3. ADAM22 (Disintegrin and metalloproteinase domain-containing protein 22, UniProt Q9P0K1)

hu.MAP: huMAP3_14621.1
Evidence: machine learning method evidence used in automatic assertion (ECO:0008004)

Complex: Predicted complex ADAM22-ELF2-LGI1
Complex Portal accession: CPX-11464